Urate degradation in Luteimicrobium xylanilyticum

Class: Purine metabolism. Proteins placed by automatic annotation (unreviewed entries).

Sub-pathway: (S)-allantoin from urate
Step 1 of 3: factor independent urate hydroxylase (EC 1.7.3.3). Genes: KDY119_03106 (A0A5P9QDN3)
  urate + O2 + H2O = 5-hydroxyisourate + H2O2 [RHEA:21368]
